AMP biosynthesis via de novo pathway in Haloarcula pellucida

Class: Purine metabolism. Proteins placed by automatic annotation (unreviewed entries).

Sub-pathway: AMP from IMP
Step 1 of 2: adenylosuccinate synthase (EC 6.3.4.4). Genes: purA (GCM10009030_24970, A0A830GLG3)
  IMP + L-aspartate + GTP = N(6)-(1,2-dicarboxyethyl)-AMP + GDP + phosphate + 2 H(+) [RHEA:15753]
